A KEGG organism pathway
Organism: Allosaccharopolyspora coralli (Prokaryotes > Bacteria > Actinomycetota > Allosaccharopolyspora)
Projected from a reference pathway through KEGG orthologs, so not all of it need apply to this organism.

Reactions:
  Succinate + Quinone => Fumarate + Hydroquinone. Quinone + Succinate <=> Hydroquinone + Fumarate (R02164, EC 1.3.5.1). Catalysed by succinate dehydrogenase flavoprotein subunit: GIY23_19390, GIY23_05225; succinate dehydrogenase iron-sulfur subunit: sdhB (GIY23_19395), GIY23_05230; succinate dehydrogenase cytochrome b subunit: sdhC (GIY23_19380); succinate dehydrogenase membrane anchor subunit: GIY23_19385.
  Ubiquinone + NADH + H+ => Ubiquinol + NAD+. Ubiquinone + NADH + H+ + 4 H+ <=> Ubiquinol + NAD+ + 4 H+ (R11945, EC 7.1.1.2). Catalysed by NADH-quinone oxidoreductase subunit A: GIY23_12405, GIY23_20795; NADH-quinone oxidoreductase subunit B: GIY23_20790; NADH-quinone oxidoreductase subunit C: GIY23_20785; NADH-quinone oxidoreductase subunit D: GIY23_20780; NADH-quinone oxidoreductase subunit E: nuoE (GIY23_20775); NADH-quinone oxidoreductase subunit F: nuoF (GIY23_20770); NADH-quinone oxidoreductase subunit G: GIY23_20765; NADH-quinone oxidoreductase subunit H: GIY23_12395, nuoH (GIY23_20760); NADH-quinone oxidoreductase subunit I: nuoI (GIY23_20755); NADH-quinone oxidoreductase subunit J: GIY23_20750, GIY23_12390; NADH-quinone oxidoreductase subunit K: nuoK (GIY23_20745); NADH-quinone oxidoreductase subunit L: nuoL (GIY23_20740), GIY23_12380; NADH-quinone oxidoreductase subunit M: GIY23_20735, GIY23_12375; NADH-quinone oxidoreductase subunit N: nuoN (GIY23_20730), nuoN (GIY23_12370); NAD(P)H-quinone oxidoreductase subunit 4L: nuoK (GIY23_12385).

Other genes on the map:
  GIY23_04915: NAD(P)/FAD-dependent oxidoreductase [K03885; EC 1.6.5.9]
  GIY23_13685: NAD(P)/FAD-dependent oxidoreductase [K03885; EC 1.6.5.9]
  GIY23_03700: NAD(P)/FAD-dependent oxidoreductase [K03885; EC 1.6.5.9]
  GIY23_07645: Rieske 2Fe-2S domain-containing protein [K03890; EC 7.1.1.8]
  GIY23_07650: cytochrome b [K03891; EC 7.1.1.8]
  GIY23_07640: c-type cytochrome [K03889; EC 7.1.1.8]
  GIY23_05830: protoheme IX farnesyltransferase [K02257; EC 2.5.1.141]
  GIY23_07600: cytochrome c oxidase subunit 4 [K27109; EC 7.1.1.9]
  GIY23_07635: cytochrome B [K02276; EC 7.1.1.9]
  ctaD (GIY23_21295): cytochrome c oxidase subunit I [K02274; EC 7.1.1.9]
  ctaD (GIY23_05255): cytochrome c oxidase subunit I [K02274; EC 7.1.1.9]
  coxB (GIY23_07595): cytochrome c oxidase subunit II [K02275; EC 7.1.1.9]
  GIY23_09605: heme A synthase [K02259; EC 1.17.99.9]
  GIY23_00580: cytochrome ubiquinol oxidase subunit I [K00425; EC 7.1.1.7]
  cydB (GIY23_00585): cytochrome d ubiquinol oxidase subunit II [K00426; EC 7.1.1.7]
  GIY23_18085: F0F1 ATP synthase subunit alpha [K02111; EC 7.1.2.2, 7.2.2.1]
  atpD (GIY23_18075): F0F1 ATP synthase subunit beta [K02112; EC 7.1.2.2, 7.2.2.1]
  GIY23_18080: F0F1 ATP synthase subunit gamma [K02115]
  GIY23_18090: F0F1 ATP synthase subunit delta [K02113]
  GIY23_18070: F0F1 ATP synthase subunit epsilon [K02114]
  atpB (GIY23_18105): F0F1 ATP synthase subunit A [K02108]
  GIY23_18095: F0F1 ATP synthase subunit B [K02109]
  GIY23_18100: ATP F0F1 synthase subunit C [K02110]
  GIY23_01575: inorganic pyrophosphatase [K01507; EC 3.6.1.1]
  GIY23_17575: RNA degradosome polyphosphate kinase [K00937; EC 2.7.4.1]

Name of this pathway: Oxidative phosphorylation - Allosaccharopolyspora coralli
KEGG pathway sace00190
Class: Metabolism > Energy metabolism

Modules complete in this genome:
  NADH:quinone oxidoreductase, prokaryotes (M00144)
  Succinate dehydrogenase, prokaryotes (M00149)
  Cytochrome bc1 complex respiratory unit (M00151)
  Cytochrome c oxidase, prokaryotes (M00155)
  F-type ATPase, prokaryotes and chloroplasts (M00157)
